A KEGG organism pathway
Organism: Erwinia amylovora ATCC 49946 (Prokaryotes > Bacteria > Enterobacteria > Erwinia)
Projected from a reference pathway through KEGG orthologs, so not all of it need apply to this organism.

Interactions and regulation (reference wiring, genes placed by orthology):
- Key: -> activation, -| inhibition, => induced expression, =| repressed expression, --- binding, -+- dissociation, ..> indirect effect, -/- lost interaction, ... state change.
- ptsI -> ptsH (phosphorylation)
- ptsH -> the complex of crr + ptsG; nagE; crr; scrA; the complex of bglF + bglE + bglI; mtlA; the complex of srlE + srlB + srlA (phosphorylation)
- The complex of crr + ptsG is linked to D-Glucose 6-phosphate (relation type not given)
- nagE is linked to N-Acetyl-D-glucosamine 6-phosphate (relation type not given)
- crr is linked to Maltose 6'-phosphate/D-Glucose 6-phosphate (relation type not given)
- scrA is linked to Sucrose 6-phosphate (relation type not given)
- crr is linked to Arbutin 6-phosphate/Salicin 6-phosphate/6-Phospho-beta-D-glucosyl-(1,4)-D-glucose (relation type not given)
- crr is linked to N-Acetylmuramic acid 6-phosphate (relation type not given)
- crr is linked to alpha,alpha'-Trehalose 6-phosphate (relation type not given)
- The complex of srlE + srlB + srlA is linked to Sorbitol 6-phosphate (relation type not given)
- mtlA is linked to D-Mannitol 1-phosphate (relation type not given)
- The complex of bglF + bglE + bglI is linked to N,N'-Diacetylchitobiose 6'-phosphate/6-Phospho-beta-D-glucosyl-(1,4)-D-glucose (relation type not given)
- ptsI -> fruB/ptsH (phosphorylation)
- fruB/ptsH -> fruA (phosphorylation)
- D-Glucose is linked to the complex of crr + ptsG (relation type not given)
- fruK is linked to beta-D-Fructose 1,6-bisphosphate (relation type not given)
- N-Acetyl-D-glucosamine is linked to nagE (relation type not given)
- Maltose/D-Glucose is linked to crr (relation type not given)
- ptsP -> ptsO (phosphorylation)
- ptsO -> ptsN (phosphorylation)
- Sucrose is linked to scrA (relation type not given)
- Arbutin/Salicin/Cellobiose is linked to crr (relation type not given)
- Nitrogen is linked to ptsN (relation type not given)
- alpha,alpha-Trehalose is linked to crr (relation type not given)
- N-Acetylmuramate is linked to crr (relation type not given)
- D-Sorbitol is linked to the complex of srlE + srlB + srlA (relation type not given)
- Mannitol is linked to mtlA (relation type not given)
- Cellobiose/Chitobiose is linked to the complex of bglF + bglE + bglI (relation type not given)

Genes:
- ptsI (EAM_2392): phosphoenolpyruvate-protein phosphotransferase (PTS sytem, enzyme I component) [K08483; EC 2.7.3.9]
- ptsH (EAM_2391): PTS system phosphocarrier protein [K02784]
- crr (EAM_2393): glucose-specific PTS system EIIA component [K02777; EC 2.7.1.-]
- ptsG (EAM_1466): glucose-specific PTS system, IIBC component [K02779; EC 2.7.1.199]
- nagE (EAM_1148): N-acetylglucosamine-specific PTS system EIICBA component [K02804; EC 2.7.1.193]
- scrA (EAM_1596): ucrose-specific PTS system IIBC component [K02810; EC 2.7.1.211]
- mtlA (EAM_3416): mannitol-specific PTS system, EIICBA components [K02800; EC 2.7.1.197]
- bglI (EAM_2932): PTS system, EIIA component [K02759; EC 2.7.1.196, 2.7.1.205]
- bglE (EAM_2930): PTS system, EIIB component [K02760; EC 2.7.1.196, 2.7.1.205]
- bglF (EAM_2931): PTS system, EIIC component [K02761]
- srlB (EAM_0523): glucitol/sorbitol-specific PTS system IIA component [K02781; EC 2.7.1.198]
- srlE (EAM_0522): glucitol/sorbitol-specific PTS system IIB component [K02782; EC 2.7.1.198]
- srlA (EAM_0521): glucitol/sorbitol-specific PTS system IIC component [K02783]
- fruB (EAM_2223): multiphosphoryl transfer protein [includes: phosphocarrier protein (protein H); fructose-specific PTS system EIIA component] [K11183; EC 2.7.1.202]
- fruA (EAM_2221): fructose-specific PTS system, EIIBC component [K02770; EC 2.7.1.202]
- fruK (EAM_2222): 1-phosphofructokinase [K00882; EC 2.7.1.56]
- ptsP (EAM_2739): phosphoenolpyruvate-protein phosphotransferase (PTS system, enzyme I) [K08484; EC 2.7.3.9]
- ptsO (EAM_3108): phosphocarrier protein [K08485]
- ptsN (EAM_3106): nitrogen regulatory protein [includes PTS system IIA component] [K02806; EC 2.7.1.-]

The pathway described above: Phosphotransferase system (PTS) - Erwinia amylovora ATCC 49946
KEGG pathway eay02060
Class: Environmental Information Processing > Membrane transport
